S-adenosylmethioninamine biosynthesis in Cnemophilus loriae

Class: Amine and polyamine biosynthesis. Proteins placed by automatic annotation (unreviewed entries).

Sub-pathway: S-adenosylmethioninamine from S-adenosyl-L-methionine
Step 1 of 1: adenosylmethionine decarboxylase (EC 4.1.1.50). Genes: Amd1 (CNELOR_R10579, A0A7K8AW69)
  S-adenosyl-L-methionine + H(+) = S-adenosyl 3-(methylsulfanyl)propylamine + CO2 [RHEA:15981]
